DTTP biosynthesis in Heliocybe sulcata

Class: Pyrimidine metabolism. Proteins placed by automatic annotation (unreviewed entries).

Member: thymidylate synthase (EC 2.1.1.45). Genes: OE88DRAFT_1656222 (A0A5C3N9U8)
  dUMP + (6R)-5,10-methylene-5,6,7,8-tetrahydrofolate = 7,8-dihydrofolate + dTMP [RHEA:12104]
